KBase model GCF_000214725.1: Valine, leucine and isoleucine biosynthesis
Organism: Methanobacterium paludis
8 reactions and 6 genes.
The model file names no subsystems; reactions are grouped by the subsystem or pathway that their identifiers have in BiGG, VMH, KEGG or MetaCyc, so a group may be only a fragment of its pathway.

1. acetyl-CoA:3-methyl-2-oxobutanoate C-acetyltransferase (thioester-hydrolysing, carboxymethyl-forming) (rxn00902_c0), EC 2.3.3.13, 4.1.3.12
   H2O + Acetyl-CoA + 3-Methyl-2-oxobutanoate → CoA + H+ + 2-Isopropylmalate  (cytosol)
   Genes: MSWAN_RS00115

2. 2-Isopropylmalate hydro-lyase (rxn02789_c0), EC 4.2.1.33
   2-Isopropylmalate ⇌ H2O + 2-Isopropylmaleate  (cytosol)
   Genes: MSWAN_RS11475 or (hacA and hacA) or (hacA and hacA and MSWAN_RS11475)

3. 3-Isopropylmalate hydro-lyase (rxn02811_c0), EC 4.2.1.33
   3-Isopropylmalate ⇌ H2O + 2-Isopropylmaleate  (cytosol)
   Genes: MSWAN_RS11475 or (hacA and hacA) or (hacA and MSWAN_RS11475 and hacA)

4. (S)-2-Aceto-2-hydroxybutanoate:NADP+ oxidoreductase (isomerizing) (rxn03436_c0), EC 1.1.1.86, 5.4.99.3
   2-Aceto-2-hydroxybutanoate ⇌ (R)-3-Hydroxy-3-methyl-2-oxopentanoate  (cytosol)
   Genes: ilvC

5. (R)-2,3-Dihydroxy-3-methylpentanoate:NADP+ oxidoreductase (isomerizing) (rxn03435_c0), EC 1.1.1.86
   NADP + 2,3-Dihydroxy-3-methylvalerate ⇌ NADPH + H+ + (R)-3-Hydroxy-3-methyl-2-oxopentanoate  (cytosol)
   Genes: ilvC

6. 3-Isopropylmalate:NAD+ oxidoreductase (rxn03062_c0), EC 1.1.1.85
   NAD + 3-Isopropylmalate ⇌ NADH + H+ + 2-isopropyl-3-oxosuccinate  (cytosol)
   Genes: MSWAN_RS11470

7. (R)-2,3-Dihydroxy-3-methylpentanoate hydro-lyase (rxn03437_c0), EC 4.2.1.9
   2,3-Dihydroxy-3-methylvalerate → H2O + 3MOP  (cytosol)
   Genes: ilvD

8. (R)-2,3-Dihydroxy-3-methylbutanoate:NADP+ oxidoreductase (isomerizing) (rxn03068_c0), EC 1.1.1.86
   NADP + 2,3-Dihydroxy-isovalerate ⇌ NADPH + H+ + 2-Oxo-3-hydroxyisovalerate  (cytosol)
   Genes: ilvC

Genes: MSWAN_RS00115, ilvC, MSWAN_RS11475, hacA, MSWAN_RS11470, ilvD